Path2Models BMID000000140800: Pentose and glucuronate interconversions
Organism: Pseudovibrio sp. (strain FO-BEG1)
14 reactions and 15 genes.
The model assigns no subsystems; reactions are grouped by the KEGG pathway of their KEGG reaction, so a group may be only a fragment of its pathway. Arrows are two-way because the pipeline did not curate directions.

reaction | equation | compartment | EC | gene rule | PMID
MNXR4653_i: D-Ribulose-5-phosphate 3-epimerase | D-xylulose 5-phosphate(2-) ⇌ D-ribulose 5-phosphate(2-) | intracellular | 5.1.3.1 | PSE_4036 | -
MNXR165_i: ATP:3-dehydro-L-gulonate 6-phosphotransferase | H(+) + 3-dehydro-L-gulonate 6-phosphate + ADP ⇌ ATP + 3-dehydro-L-gulonate | intracellular | 2.7.1.53 | PSE_0450 | -
MNXR59258_i: beta-D-glucuronoside glucuronosohydrolase | acceptor beta-D-glucuronoside + H2O ⇌ D-glucopyranuronate + a primary alcohol | intracellular | 3.2.1.31 | PSE_1319 | -
MNXR2849_i: D-glucuronate aldose-ketose-isomerase | D-glucopyranuronate ⇌ D-fructuronate | intracellular | 5.3.1.12 | PSE_p0105 | -
MNXR3421_i: D-Mannonate:NAD+ 5-oxidoreductase | H(+) + NADH(2-) + D-fructuronate ⇌ D-mannonate + NAD(+) | intracellular | 1.1.1.57 | PSE_1314 | -
MNXR3617_i: D-mannonate hydro-lyase | H2O + 2-dehydro-3-deoxy-D-gluconate ⇌ D-mannonate | intracellular | 4.2.1.8 | PSE_1321 | -
MNXR24865_i: UDP-glucose:NAD+ 6-oxidoreductase | H2O + UDP-D-glucose(2-) + 2 NAD(+) ⇌ 3 H(+) + 2 NADH(2-) + UDP-alpha-D-glucuronate(3-) | intracellular | 1.1.1.22 | PSE_2590 | -
MNXR32450_i: D-Altronate:NAD+ 3-oxidoreductase | H(+) + NADH(2-) + D-Tagaturonate ⇌ D-altronate + NAD(+) | intracellular | 1.1.1.57, 1.1.1.58 | PSE_p0104 | -
MNXR686_i: D-altronate hydro-lyase (2-dehydro-3-deoxy-D-gluconate-forming) | H2O + 2-dehydro-3-deoxy-D-gluconate ⇌ D-altronate | intracellular | 4.2.1.7 | PSE_1135 or PSE_1136 or PSE_5074 or PSE_p0103 | -
MNXR6834_i: 2-Dehydro-3-deoxy-D-gluconate:NAD+ 5-oxidoreductase | H(+) + NADH(2-) + 3-deoxy-D-glycero-hexo-2,5-diulosonate ⇌ 2-dehydro-3-deoxy-D-gluconate + NAD(+) | intracellular | 1.1.1.125, 1.1.1.127 | PSE_2877 | -
MNXR35658_i: ATP:L-xylulose 5-phosphotransferase | H(+) + L-xylulose 5-phosphate(2-) + ADP ⇌ ATP + L-Xylulose | intracellular | 2.7.1.53 | PSE_0450 | -
MNXR37123_i: UTP:alpha-D-glucose-1-phosphate uridylyltransferase | H(+) + diphosphate(3-) + UDP-D-glucose(2-) ⇌ H(+) + UTP (3-) + alpha-D-glucose 1-phosphate(2-) | intracellular | 2.7.7.9 | PSE_3207 | -
MNXR55612_i: D-Galacturonate aldose-ketose-isomerase | D-Tagaturonate ⇌ alpha-D-galacturonate | intracellular | 5.3.1.12 | PSE_p0105 | -
MNXR6566_i: 5-Dehydro-4-deoxy-D-glucuronate ketol-isomerase | 5-dehydro-4-deoxy-D-glucuronate ⇌ 3-deoxy-D-glycero-hexo-2,5-diulosonate | intracellular | 5.3.1.17 | PSE_2878 | -

Genes: PSE_4036, PSE_0450, PSE_1319, PSE_3207, PSE_2590, PSE_p0105, PSE_1314, PSE_1321, PSE_1135, PSE_1136, PSE_5074, PSE_p0103, PSE_p0104, PSE_2878, PSE_2877